Beta oxidation of unsaturated fatty acids (n-9) (mitochondrial) in Loxodonta africana
Subsystem of 9785 (GEMsforTrophicLevels), a genome-scale metabolic model of Loxodonta africana. It holds 21 reactions and 16 genes.

reaction | equation | compartment | EC | gene rule | PMID
HMR_3218: Medium-Chain Acyl Coenzyme A Dehydrogenase | (13Z)-docosenoyl-CoA + FAD → FADH2 + trans,cis-2,13-docosadienoyl-CoA | mitochondria | 1.3.8.7, 1.3.8.8, 1.3.8.9, 1.3.99.- | ACADM or ACAD9 or ACADL or ACADVL | -
HMR_3219: Enoyl Coenzyme A Hydratase | H2O + trans,cis-2,13-docosadienoyl-CoA → 3(S)-hydroxy-13-cis-docosenoyl-CoA | mitochondria | 4.2.1.17 | HADHA and EHHADH and ECHS1 | -
HMR_3220: 3-Hydroxyacyl Coenzyme A Dehydrogenase | 3(S)-hydroxy-13-cis-docosenoyl-CoA + NAD+ → 3-oxo-13cis-docosenoyl-CoA + H+ + NADH | mitochondria | 1.1.1.35, 1.1.1.211 | HSD17B10 and HADHA and HADH | -
HMR_3221: Acetyl Coenzyme A C-Acyltransferase | 3-oxo-13cis-docosenoyl-CoA + CoA → (11Z)-eicosenoyl-CoA + acetyl-CoA | mitochondria | 2.3.1.16, 1.1.1.211 | HADHA and HADHB and ACAA2 | -
HMR_3222: Medium-Chain Acyl Coenzyme A Dehydrogenase | (11Z)-eicosenoyl-CoA + FAD → FADH2 + trans,cis-2,11-eicosadienoyl-CoA | mitochondria | 1.3.8.7, 1.3.8.8, 1.3.8.9, 1.3.99.- | ACADM or ACAD9 or ACADL or ACADVL | -
HMR_3223: Enoyl Coenzyme A Hydratase | H2O + trans,cis-2,11-eicosadienoyl-CoA → 3(S)-hydroxy-11-cis-eicosenoyl-CoA | mitochondria | 4.2.1.17 | HADHA and EHHADH and ECHS1 | -
HMR_3224: 3-Hydroxyacyl Coenzyme A Dehydrogenase | 3(S)-hydroxy-11-cis-eicosenoyl-CoA + NAD+ → 3-oxo-11-cis-eicosenoyl-CoA + H+ + NADH | mitochondria | 1.1.1.35, 1.1.1.211 | HSD17B10 and HADHA and HADH | -
HMR_3225: Acetyl Coenzyme A C-Acyltransferase | 3-oxo-11-cis-eicosenoyl-CoA + CoA → acetyl-CoA + oleoyl-CoA | mitochondria | 2.3.1.16, 1.1.1.211 | HADHA and HADHB and ACAA2 | -
HMR_3226 | FAD + oleoyl-CoA → FADH2 + trans,cis-octadeca-2,9-dienoyl-CoA | mitochondria | 1.3.8.7, 1.3.8.8, 1.3.8.9, 1.3.99.- | ACADM or ACAD9 or ACADL or ACADVL | -
HMR_3227 | H2O + trans,cis-octadeca-2,9-dienoyl-CoA → (S)-3-hydroxyoleyleoyl-CoA | mitochondria | 4.2.1.17 | HADHA and EHHADH and ECHS1 | -
HMR_3228 | (S)-3-hydroxyoleyleoyl-CoA + NAD+ → 3-oxooleoyl-CoA + H+ + NADH | mitochondria | 1.1.1.35, 1.1.1.211 | HSD17B10 and HADHA and HADH | -
HMR_3229: Acetyl Coenzyme A C-Acyltransferase | 3-oxooleoyl-CoA + CoA → 7-hexadecenoyl-CoA + acetyl-CoA | mitochondria | 2.3.1.16, 1.1.1.211 | HADHA and HADHB and ACAA2 | -
HMR_3230: Medium-Chain Acyl Coenzyme A Dehydrogenase | 7-hexadecenoyl-CoA + FAD → FADH2 + trans,cis-hexadeca-2,7-dienoyl-CoA | mitochondria | 1.3.8.7, 1.3.8.8, 1.3.8.9, 1.3.99.- | ACADM or ACAD9 or ACADL or ACADVL | 1047780, 8973539, 11135616
HMR_3231: Enoyl Coenzyme A Hydratase | H2O + trans,cis-hexadeca-2,7-dienoyl-CoA → (S)-3-hydroxy-7-hexadecenoyl-CoA | mitochondria | 4.2.1.17 | HADHA and EHHADH and ECHS1 | 9920399, 10407780, 9568246, 7923814
HMR_3232: 3-Hydroxyacyl Coenzyme A Dehydrogenase | (S)-3-hydroxy-7-hexadecenoyl-CoA + NAD+ → 3-oxo-7-hexadecenoyl-CoA + H+ + NADH | mitochondria | 1.1.1.35, 1.1.1.211 | HSD17B10 and HADHA and HADH | 7923814, 8319713, 11427448, 9920399
HMR_3233: Acetyl Coenzyme A C-Acyltransferase | 3-oxo-7-hexadecenoyl-CoA + CoA → 5-tetradecenoyl-CoA + acetyl-CoA | mitochondria | 2.3.1.16, 1.1.1.211 | HADHA and HADHB and ACAA2 | 7923814, 9920399, 9568246
HMR_3234: Medium-Chain Acyl Coenzyme A Dehydrogenase | 5-tetradecenoyl-CoA + FAD → FADH2 + trans,cis-myristo-2,5-dienoyl-CoA | mitochondria | 1.3.8.7, 1.3.8.8, 1.3.8.9, 1.3.99.- | ACADM or ACAD9 or ACADL or ACADVL | 1047780, 8973539, 11135616
HMR_3235: Enoyl Coenzyme A Hydratase | H2O + trans,cis-myristo-2,5-dienoyl-CoA → cis-(3S)-hydroxytetradec-5-enoyl-CoA | mitochondria | 4.2.1.17 | HADHA and EHHADH and ECHS1 | 9568246, 7923814, 9920399, 10407780
HMR_3236: 3-Hydroxyacyl Coenzyme A Dehydrogenase | cis-(3S)-hydroxytetradec-5-enoyl-CoA + NAD+ → 3-oxomyrist-5-enoyl-CoA + H+ + NADH | mitochondria | 1.1.1.35, 1.1.1.211 | HSD17B10 and HADHA and HADH | 8319713, 11427448, 9920399, 7923814
HMR_3237: Acetyl Coenzyme A C-Acyltransferase | 3-oxomyrist-5-enoyl-CoA + CoA → (3Z)-dodecenoyl-CoA + acetyl-CoA | mitochondria | 2.3.1.16, 1.1.1.211 | HADHA and HADHB and ACAA2 | 9920399, 9568246, 7923814
HMR_3239 | (2E)-dodecenoyl-CoA ⇌ (3Z)-dodecenoyl-CoA | mitochondria | 5.3.3.8, 5.3.3.- | ECI2 or ECI1 or ENSLAFG00000018569 or LOC100655872 or ENSLAFG00000029243 | 8486162

Genes: ACADM, ACAD9, ACADL, ACADVL, HADHA, EHHADH, ECHS1, HSD17B10, HADH, HADHB, ACAA2, ECI2, ECI1, ENSLAFG00000018569, LOC100655872, ENSLAFG00000029243